xyloglucan biosynthesis

Organism: Ricinus communis
Source: CastorbeanCyc enzyme list, placed on PMN pathways by enzyme name (computationally predicted pathway/genome database)

Reactions in order:
1. UDP-α-D-glucose + a 1,4-β-D-glucan => a 1,4-β-D-glucan + UDP (EC 2.4.1.168; RXN-12419)
   no enzyme is linked to this step in the database
2. a 1,4-β-D-glucan + UDP-α-D-xylose => a GXGG xylogulcan + UDP (EC 2.4.2.39; RXN-9461)
   enzyme: xyloglucan 6-xylosyltransferase, encoded by 30138.T000213, 29661.T000039, 30169.T000144, 30170.T000072, 29726.T000153, 29822.T000060, 29848.T000033
3. a GXGG xylogulcan + 2 UDP-α-D-xylose => an XXXG xylogulcan + 2 UDP + 2 H+ (EC 2.4.2.39; RXN-12415)
   enzyme: xyloglucan 6-xylosyltransferase, encoded by 30138.T000213, 29661.T000039, 30169.T000144, 30170.T000072, 29726.T000153, 29822.T000060, 29848.T000033
4. UDP-α-D-galactose + an XXXG xylogulcan => an XXLG xylogulcan + UDP (RXN-9462)
   enzyme: xyloglucan galactosyltransferase, encoded by 28223.T000003, 28455.T000016, 30065.T000001, 30065.T000003, 30065.T000006, 29002.T000007, 29637.T000007, 29637.T000008, 30147.T000432, 30190.T000439
5. UDP-α-D-galactose + an XXLG xylogulcan => an XLLG xylogulcan + UDP (RXN-12418)
   no enzyme is linked to this step in the database
6. GDP-β-L-fucose + an XLLG xylogulcan => an XLFG xylogulcan + GDP + H+ (EC 2.4.1; RXN-9463)
   no enzyme is linked to this step in the database

Genes (17): 30138.T000213, 29661.T000039, 30169.T000144, 30170.T000072, 29726.T000153, 29822.T000060, 29848.T000033, 28223.T000003, 28455.T000016, 30065.T000001, 30065.T000003, 30065.T000006, 29002.T000007, 29637.T000007, 29637.T000008, 30147.T000432, 30190.T000439

Identifier: PWY-5936
Pathway class: Polysaccharide Biosynthesis
Evidence in the reference record: experimental
References: PMID 17011813, 12837954, 12032363

Summary (from the reference record of this pathway):
General Background Xyloglucan is the major component of the hemicellulose in cell walls of dicotyledon type I and non-graminaceous monocotyledons plants. It also exists in some seeds of trees growing in the tropical zone. Xyloglucan interacts with cellulose microfibrils via hydrogen bonds to form a structural network that is assumed to play a key role in cell wall integrity. Cross-linking between the xyloglucan chains is a major factor in the stability of the resulting three-dimensional matrix. Xyloglucan has a backbone of β-1,4-linked glucose residues, most of which are substituted in C-6 by α-D-xylosyl residues [PMID 8252539]. Some of the xylosyl residues are further substituted by (1,2)-β-D-galactosyl residues, and some of the galactosyl residues are capped by (1,2)-α-L-fucose [PMID 12837954, 17011813]. A common terminology uses G for basic non-substituted glucosyl units within a xylosylglycan, X for glucose residues substituted by α-D-xylose, L for glucose residues substituted by α-D-xylose and β-D-galactose, and F for glucose residues substituted by α-D-xylose, β-D-galactose and α-L-fucose. Fucosyl residues are typically absent from seed xyloglucans but present on the xyloglucans in the vegatative portions of the same plant. Most xylosylglucans consist of repeating heptasaccharide XXXG units. The average molecular weight of xyloglucan is more than 50 000. About This Pathway The biosynthesis of xyloglucan is still not well understood. It is well established that xyloglucan is assembled within Golgi stacks and transported in Golgi-derived vesicles to the cell wall. The glucan synthase that is involved in xyloglucan synthesis is likely encoded by AT3G28180 gene, characterized from Nasturtium and Arabidopsis [PMID 17488821]. Three xyloglucan 6-xylosyltransferase enzymes that catalyze the transfer of xylose from UDP-α-D-xylose onto β(1,4)-linked glucan chains have been reported from Arabidopsis thaliana [PMID 12032363, 16982611, 18557833]. Two of the enzymes (AT3G62720 and AT4G02500) were shown to preferentially add one xylose to unsubstituted glucans at the second position from the non-reducing end. When using cellohexaose (GGGGGG), the preferred substrate, the enzymes produced mostly GGXGGG, with GGXXGG also formed after long incubations with a high substrate ratio [PMID 16982611]. While the activity of the third enzyme, AT1G74380, has not been well characterized, it has been shown that a mutant lacking it shows a reduced xyloglucan content [PMID 18557833]. A xyloglucan galactosyltransferase (AT2G20370) that attaches an α-L-D-galactose residue specifically to the third xylose residue within the XXXG core structure has been reported from Arabidopsis [PMID 12837954]. Other galactosyltransferases may be necessary for galactosylation of other opsitions [PMID 15020758]. Finally, the Arabidopsis xyloglucan α-1,2-fucosyltransferase (AT2G03220) that attaches an α-L-fucose residue to the third xylose residue within the XXXG core structure has been identified and characterized [PMID 11854459].
